Organism: Paracoccus gahaiensis. Proteins placed by automatic annotation (unreviewed entries).

Sub-pathway: protein N(6)-(lipoyl)lysine from octanoyl-[acyl-carrier-protein]
Step 1 of 2: lipoyl(octanoyl) transferase (EC 2.3.1.181). Genes: lipB (FA743_12420, A0A4U0R9I5)
  octanoyl-[ACP] + L-lysyl-[protein] = N(6)-octanoyl-L-lysyl-[protein] + holo-[ACP] + H(+) [RHEA:17665]
Step 2 of 2: lipoyl synthase (EC 2.8.1.8). Genes: lipA (FA743_01405, A0A4U0RF61)
  [[Fe-S] cluster scaffold protein carrying a second [4Fe-4S](2+) cluster] + N(6)-octanoyl-L-lysyl-[protein] + 2 oxidized [2Fe-2S]-[ferredoxin] + 2 S-adenosyl-L-methionine + 4 H(+) = [[Fe-S] cluster scaffold protein] + N(6)-[(R)-dihydrolipoyl]-L-lysyl-[protein] + 4 Fe(3+) + 2 hydrogen sulfide + 2 5'-deoxyadenosine + 2 L-methionine + 2 reduced [2Fe-2S]-[ferredoxin] [RHEA:16585]

Pathway: protein lipoylation via endogenous pathway (protein modification) in Paracoccus gahaiensis.
